# Coenzyme metabolism > chlorophyll metabolism > chlorophyll cycle > chlorophyll b reductase complex > component *(NYC1)

Organism: Solanum tuberosum
Source: MapMan bin assignment (Mercator4 v7, UniTato)

Genes assigned to this bin (1):
- Soltu.DM.07G010570

Identifier: 7.15.2.3.1
Parent bin: Coenzyme metabolism > chlorophyll metabolism > chlorophyll cycle > chlorophyll b reductase complex
